AGORA2 Klebsiella pneumoniae CHS222: Unassigned
Organism: Klebsiella pneumoniae CHS222
6 reactions and 8 genes.
Reactions are grouped by the subsystem they have in other AGORA2 strains.

- H+ + Oxaloacetate => CO2 + Pyruvate in the cytoplasm. Oxaloacetate Decarboxylase (EC 1.1.1.38, 1.1.1.40, 4.1.1.-, 4.1.1.3), encoded by Klebsiella_pneumoniae_CHS222__.RAST.CDS.3474 or Klebsiella_pneumoniae_CHS222__.RAST.CDS.3473 or Klebsiella_pneumoniae_CHS222__.RAST.CDS.3472.
- ATP + H+ + Propionate => Propinol adenylate + Diphosphate in the cytoplasm. Propanoate:CoA ligase (AMP-forming) irreversible, encoded by Klebsiella_pneumoniae_CHS222__.RAST.CDS.3055.
- Propinol adenylate + CoA <=> AMP + H+ + Propanoyl-CoA in the cytoplasm. Propinol Adenylate:Coa Ligase (AMP-Forming) Ec:6.2.1.17 Ec:6.2.1.1, encoded by Klebsiella_pneumoniae_CHS222__.RAST.CDS.3055.
- ATP + D-glycerate => 3-Phospho-D-glycerate + ADP + H+ in the cytoplasm. ATP:(R)-Glycerate 3-Phosphotransferase Ec:2.7.1.31, encoded by Klebsiella_pneumoniae_CHS222__.RAST.CDS.4875 or Klebsiella_pneumoniae_CHS222__.RAST.CDS.1635 or Klebsiella_pneumoniae_CHS222__.RAST.CDS.5374.
- Isocitrate + NADP+ <=> oxalatosuccinate(3-) + H+ + NADPH in the cytoplasm. Isocitrate:NADP+ Oxidoreductase (Decarboxylating) Ec:1.1.1.42, encoded by Klebsiella_pneumoniae_CHS222__.RAST.CDS.4743.
- oxalatosuccinate(3-) + H+ => 2-Oxoglutarate + CO2 in the cytoplasm. Oxalosuccinate:NADP+ Oxidoreductase (Decarboxylating) Ec:1.1.1.42, encoded by Klebsiella_pneumoniae_CHS222__.RAST.CDS.4743.

Genes: Klebsiella_pneumoniae_CHS222__.RAST.CDS.3474, Klebsiella_pneumoniae_CHS222__.RAST.CDS.3473, Klebsiella_pneumoniae_CHS222__.RAST.CDS.3472, Klebsiella_pneumoniae_CHS222__.RAST.CDS.4743, Klebsiella_pneumoniae_CHS222__.RAST.CDS.3055, Klebsiella_pneumoniae_CHS222__.RAST.CDS.4875, Klebsiella_pneumoniae_CHS222__.RAST.CDS.1635, Klebsiella_pneumoniae_CHS222__.RAST.CDS.5374